Organism: Oceanobacillus oncorhynchi. Proteins placed by automatic annotation (unreviewed entries).

Sub-pathway: (S)-3-hydroxy-3-methylglutaryl-CoA from (R)-mevalonate
Step 1 of 1: hydroxymethylglutaryl-CoA reductase (EC 1.1.1.88). Genes: mvaA (BN997_01559, A0A0A1M8R2)
  (R)-mevalonate + 2 NAD(+) + CoA = (3S)-3-hydroxy-3-methylglutaryl-CoA + 2 NADH + 2 H(+) [RHEA:14833]

Pathway: (R)-mevalonate degradation (metabolic intermediate metabolism) in Oceanobacillus oncorhynchi.
